A KEGG organism pathway
Organism: Nocardia tengchongensis (Prokaryotes > Bacteria > Actinomycetota > Nocardia)
Derived from the reference map by orthology, which does not show that the pathway is active here.

Reactions:
* 3-Hydroxyanthranilate => 2-Amino-3-carboxymuconate semialdehyde. 3-Hydroxyanthranilate + Oxygen <=> 2-Amino-3-carboxymuconate semialdehyde (R02665, EC 1.13.11.6). Catalysed by 3-hydroxyanthranilate 3,4-dioxygenase: KHQ06_24255.
* 3-Hydroxyanthranilate => Cinnavalininate. 2 3-Hydroxyanthranilate + 4 Oxygen <=> Cinnavalininate + 2 Superoxide + 2 Hydrogen peroxide + 2 H+ (R02670, EC 1.11.1.6). Catalysed by catalase: KHQ06_07625.
* Indole-3-acetaldehyde => Indole-3-acetate. Indole-3-acetaldehyde + NAD+ + H2O <=> Indole-3-acetate + NADH + H+ (R02678, EC 1.2.1.3). Catalysed by aldehyde dehydrogenase (NAD+): KHQ06_04870, KHQ06_13505.
* (Indol-3-yl)acetamide => Indole-3-acetate. (Indol-3-yl)acetamide + H2O <=> Indole-3-acetate + Ammonia (R03096, EC 3.5.1.4). Catalysed by amidase: KHQ06_07810, KHQ06_08250, KHQ06_15355, KHQ06_23860, KHQ06_28090, KHQ06_29140.
* 3-Indoleacetonitrile => Indole-3-acetate. 3-Indoleacetonitrile + 2 H2O <=> Indole-3-acetate + Ammonia (R03093, EC 3.5.5.1). Catalysed by nitrilase: KHQ06_01410.
* 3-Hydroxykynurenamine => 4,8-Dihydroxyquinoline. 3-Hydroxykynurenamine + Oxygen <=> 4,8-Dihydroxyquinoline + Ammonia + Hydrogen peroxide (R04907, EC 1.4.3.4). Catalysed by monoamine oxidase: KHQ06_21675.
* 2-Oxoadipate => Glutaryl-CoA. 2-Oxoadipate + CoA + NAD+ <=> Glutaryl-CoA + CO2 + NADH + H+ (R01933, EC 1.2.1.-). Catalysed by dihydrolipoyl dehydrogenase: lpdA (KHQ06_03760), lpdA (KHQ06_16515).
* Glutaryl-CoA => Crotonoyl-CoA. Glutaryl-CoA + Electron-transferring flavoprotein <=> Crotonoyl-CoA + Reduced electron-transferring flavoprotein + CO2 (R02488, EC 1.3.8.6). Catalysed by glutaryl-CoA dehydrogenase: KHQ06_11555.
* Crotonoyl-CoA => (S)-3-Hydroxybutanoyl-CoA. (S)-3-Hydroxybutanoyl-CoA <=> Crotonoyl-CoA + H2O (R03026, EC 4.2.1.17). Catalysed by enoyl-CoA hydratase: KHQ06_00230, KHQ06_34705; 3-hydroxyacyl-CoA dehydrogenase / enoyl-CoA hydratase / 3-hydroxybutyryl-CoA epimerase: KHQ06_07385.
* (S)-3-Hydroxybutanoyl-CoA => Acetoacetyl-CoA. (S)-3-Hydroxybutanoyl-CoA + NAD+ <=> Acetoacetyl-CoA + NADH + H+ (R01975, EC 1.1.1.35). Catalysed by 3-hydroxyacyl-CoA dehydrogenase / enoyl-CoA hydratase / 3-hydroxybutyryl-CoA epimerase: KHQ06_07385.
* Acetoacetyl-CoA => Acetyl-CoA. 2 Acetyl-CoA <=> CoA + Acetoacetyl-CoA (R00238, EC 2.3.1.9). Catalysed by acetyl-CoA C-acetyltransferase: KHQ06_03455, KHQ06_03555, KHQ06_04795, KHQ06_05455, KHQ06_07380, KHQ06_11515, KHQ06_37955.
* 5-Hydroxykynurenamine => 4,6-Dihydroxyquinoline. 5-Hydroxykynurenamine + H2O + Oxygen <=> 4,6-Dihydroxyquinoline + Ammonia + Hydrogen peroxide + H2O (R04908, EC 1.4.3.4). Catalysed by monoamine oxidase: KHQ06_21675.
* Serotonin => 5-Hydroxyindoleacetaldehyde. Serotonin + H2O + Oxygen <=> 5-Hydroxyindoleacetaldehyde + Ammonia + Hydrogen peroxide (R02908, EC 1.4.3.4). Catalysed by monoamine oxidase: KHQ06_21675.
* 5-Hydroxyindoleacetaldehyde => 5-Hydroxyindoleacetate. 5-Hydroxyindoleacetaldehyde + NAD+ + H2O <=> 5-Hydroxyindoleacetate + H+ + NADH (R04903, EC 1.2.1.3). Catalysed by aldehyde dehydrogenase (NAD+): KHQ06_04870, KHQ06_13505.
* Tryptamine => Indole-3-acetaldehyde. Tryptamine + H2O + Oxygen <=> Indole-3-acetaldehyde + Ammonia + Hydrogen peroxide (R02173, EC 1.4.3.4). Catalysed by monoamine oxidase: KHQ06_21675.

The pathway described above: Tryptophan metabolism - Nocardia tengchongensis
KEGG pathway ntc00380
Class: Metabolism > Amino acid metabolism
